# Protein homeostasis > protein quality control > Hsp60 chaperone system > Hsp60-co-chaperone (Hsp20)

Organism: Triticum aestivum
Source: MapMan bin assignment (PLAZA 5.0)

Genes assigned to this bin (9):
LOC123138530, LOC123157211, LOC123165380, LOC123128637, LOC123149355, LOC123111984, LOC123145770, LOC123121549, LOC123103765

Identifier: 19.1.7.2
Parent bin: Protein homeostasis > protein quality control > Hsp60 chaperone system
